Inhibition of replication initiation of damaged DNA by RB1/E2F1

Organism: Caenorhabditis elegans
Source: Reactome R-CEL-113501

Inferred computationally, by protein orthology, from the curated human pathway; names of forms and residue numbers follow that pathway's proteins.

Part of: E2F mediated regulation of DNA replication

PMID: 14527418, 17991896

Steps in order:

Step 1. Detection of damage during initiation of DNA synthesis in S-phase
Reaction: RNA primer-DNA primer:origin duplex → RNA primer-DNA primer:origin duplex with DNA damage + DNA polymerase alpha:primase
Compartment: nucleoplasm
Where:
  RNA primer-DNA primer:origin duplex = complex of DNA primer, RNA primer:origin duplex:DNA polymerase alpha:primase complex
  RNA primer:origin duplex:DNA polymerase alpha:primase complex = complex of ARS, RNA primer, DNA polymerase alpha:primase
  DNA polymerase alpha:primase = complex of POLA1, div-1, PRIM1:PRIM2
  PRIM1:PRIM2 = complex of PRIM2 (pri-2), pri-1
  RNA primer-DNA primer:origin duplex with DNA damage = complex of RNA primer:origin duplex with DNA damage, DNA primer
PMID: 14766746, 19896182, 17699597, 19661920
Follows, from another pathway: The polymerase component of DNA polymerase alpha:primase synthesizes a 20-nucleotide primer at the origin (in DNA replication initiation)
Followed by: step 2

Step 2. PP2A mediated localization of RB1 protein in chromatin
Reaction: RNA primer-DNA primer:origin duplex with DNA damage + phospho-lin-35(2-928) {O-phospho-L-serine at 795, O-phospho-L-serine at 230, O-phospho-L-serine at 249, O-phospho-L-threonine at 252, O-phospho-L-serine at 608, O-phospho-L-serine at 612, O-phospho-L-serine at 780, O-phospho-L-serine at 788, O-phospho-L-serine at 807, O-phospho-L-serine at 811, O-phospho-L-threonine at 356, O-phospho-L-threonine at 373, O-phospho-L-threonine at 821, O-phospho-L-threonine at 826} + 14 H2O → 14 Pi + RB1:RNA primer-DNA primer:origin duplex with DNA damage
Compartment: nucleoplasm
Catalysed by: PP2A, phosphoprotein phosphatase activity (EC 3.1.3.55)
Where:
  RB1:RNA primer-DNA primer:origin duplex with DNA damage = complex of RNA primer-DNA primer:origin duplex with DNA damage, lin-35(2-928)
  PP2A = complex of PPP2R3B (F43B10.1), PP2A-catalytic subunit C, PP2A-subunit A
  PP2A-catalytic subunit C = any of PPP2CA (let-92)
  PP2A-subunit A = any of paa-1
PMID: 14527418, 11003670, 17991896
Follows, from another pathway: Cyclin D:CDK4/6 phosphorylates RB1 and prevents RB1 binding to E2F1/2/3:DP1/2 complexes (in Cyclin D associated events in G1); Cyclin E:CDK2-mediated phosphorylation of RB1 (in Phosphorylation of proteins involved in G1/S transition by active Cyclin E:Cdk2 complexes)

Participating genes (8): C7IVS4, F43B10.1, div-1, let-92, lin-35, paa-1, pri-1, pri-2